A KEGG organism pathway
Organism: Variovorax sp. PMC12 (Prokaryotes > Bacteria > Betaproteobacteria > Variovorax)
Projected from a reference pathway through KEGG orthologs, so not all of it need apply to this organism.

[Genes]
  rpoB (C4F17_15780): DNA-directed RNA polymerase subunit beta [K03043; EC 2.7.7.6]
  rpoC (C4F17_15775): DNA-directed RNA polymerase subunit beta' [K03046; EC 2.7.7.6]
  C4F17_20470: DNA-directed RNA polymerase subunit alpha [K03040; EC 2.7.7.6]
  C4F17_24130: DNA-directed RNA polymerase subunit omega [K03060; EC 2.7.7.6]

Name of this pathway: RNA polymerase - Variovorax sp. PMC12
KEGG pathway vam03020
Class: Genetic Information Processing > Transcription
